A KEGG organism pathway
Organism: Tenacibaculum vairaonense (Prokaryotes > Bacteria > Bacteroidota > Tenacibaculum)
The steps and any description are KEGG's general ones. This genome's genes are matched to them by orthology.
Only part of this genome's gene assignments is listed here.

[Genes]
- lacZ (T19A02B_1383): beta-galactosidase [K01190; EC 3.2.1.23]

Name of this pathway: Other glycan degradation - Tenacibaculum vairaonense
KEGG pathway tvai00511
Class: Metabolism > Glycan biosynthesis and metabolism
